# Valine, leucine and isoleucine biosynthesis - Roseimaritima multifibrata
KEGG pathway rml00290
Organism: Roseimaritima multifibrata (Prokaryotes > Bacteria > Planctomycetota > Roseimaritima)
Projected from a reference pathway through KEGG orthologs, so not all of it need apply to this organism.
Class: Metabolism > Amino acid metabolism

## Valine/isoleucine biosynthesis, pyruvate => valine / 2-oxobutanoate => isoleucine (module M00019, complete in this genome)
1. Pyruvate => (S)-2-Acetolactate. (S)-2-Acetolactate + CO2 <=> 2 Pyruvate (R00226, EC 2.2.1.6). Catalysed by acetolactate synthase I/II/III large subunit: ilvB (FF011L_21810); acetolactate synthase I/III small subunit: ilvH (FF011L_14570).
2. (S)-2-Acetolactate <=> 3-Hydroxy-3-methyl-2-oxobutanoic acid (R05071, EC 1.1.1.86). Catalysed by ketol-acid reductoisomerase: ilvC (FF011L_14560).
3. 3-Hydroxy-3-methyl-2-oxobutanoic acid <=> (R)-2,3-Dihydroxy-3-methylbutanoate. (R)-2,3-Dihydroxy-3-methylbutanoate + NADP+ <=> 3-Hydroxy-3-methyl-2-oxobutanoic acid + NADPH + H+ (R04440, EC 1.1.1.86). Catalysed by ketol-acid reductoisomerase: ilvC.
- Alternative to steps 2-3: (S)-2-Acetolactate => (R)-2,3-Dihydroxy-3-methylbutanoate. (R)-2,3-Dihydroxy-3-methylbutanoate + NADP+ <=> (S)-2-Acetolactate + NADPH + H+ (R04439, EC 1.1.1.86). Catalysed by ketol-acid reductoisomerase: ilvC.
4. (R)-2,3-Dihydroxy-3-methylbutanoate => 3-Methyl-2-oxobutanoic acid. (R)-2,3-Dihydroxy-3-methylbutanoate <=> 3-Methyl-2-oxobutanoic acid + H2O (R04441, EC 4.2.1.9). Catalysed by dihydroxy-acid dehydratase: ilvD_2 (FF011L_50750).
5. 3-Methyl-2-oxobutanoic acid => L-Valine. L-Valine + 2-Oxoglutarate <=> 3-Methyl-2-oxobutanoic acid + L-Glutamate (R01214, EC 2.6.1.42). Catalysed by branched-chain amino acid aminotransferase: dat (FF011L_36380), ilvE (FF011L_18740).
6. New starting compound: 2-Oxobutanoate => (S)-2-Aceto-2-hydroxybutanoate. Pyruvate + 2-Oxobutanoate <=> (S)-2-Aceto-2-hydroxybutanoate + CO2 (R08648, EC 2.2.1.6). Catalysed by acetolactate synthase I/II/III large subunit: ilvB; acetolactate synthase I/III small subunit: ilvH.
7. (S)-2-Aceto-2-hydroxybutanoate <=> (R)-3-Hydroxy-3-methyl-2-oxopentanoate (R05069, EC 1.1.1.86). Catalysed by ketol-acid reductoisomerase: ilvC.
8. (R)-3-Hydroxy-3-methyl-2-oxopentanoate <=> (R)-2,3-Dihydroxy-3-methylpentanoate. (R)-2,3-Dihydroxy-3-methylpentanoate + NADP+ <=> (R)-3-Hydroxy-3-methyl-2-oxopentanoate + NADPH + H+ (R05068, EC 1.1.1.86). Catalysed by ketol-acid reductoisomerase: ilvC.
9. (R)-2,3-Dihydroxy-3-methylpentanoate => (S)-3-Methyl-2-oxopentanoic acid. (R)-2,3-Dihydroxy-3-methylpentanoate <=> (S)-3-Methyl-2-oxopentanoic acid + H2O (R05070, EC 4.2.1.9). Catalysed by dihydroxy-acid dehydratase: ilvD_2.
10. (S)-3-Methyl-2-oxopentanoic acid => L-Isoleucine. L-Isoleucine + 2-Oxoglutarate <=> (S)-3-Methyl-2-oxopentanoic acid + L-Glutamate (R02199, EC 2.6.1.42). Catalysed by branched-chain amino acid aminotransferase: dat, ilvE.

## Leucine biosynthesis, 2-oxoisovalerate => 2-oxoisocaproate (module M00432, complete in this genome)
1. 3-Methyl-2-oxobutanoic acid + Acetyl-CoA => alpha-Isopropylmalate. alpha-Isopropylmalate + CoA <=> Acetyl-CoA + 3-Methyl-2-oxobutanoic acid + H2O (R01213, EC 2.3.3.13). Catalysed by 2-isopropylmalate synthase: leuA_2 (FF011L_49540), leuA_1 (FF011L_10260).
2. alpha-Isopropylmalate <=> (2R,3S)-3-Isopropylmalate. alpha-Isopropylmalate <=> 2-Isopropylmaleate + H2O (R03968, EC 4.2.1.33). Catalysed by 3-isopropylmalate/(R)-2-methylmalate dehydratase large subunit: leuC (FF011L_52410); 3-isopropylmalate/(R)-2-methylmalate dehydratase small subunit: leuD (FF011L_52420). Then: (2R,3S)-3-Isopropylmalate <=> 2-Isopropylmaleate + H2O (R04001, EC 4.2.1.33). Catalysed by 3-isopropylmalate/(R)-2-methylmalate dehydratase large subunit: leuC; 3-isopropylmalate/(R)-2-methylmalate dehydratase small subunit: leuD.
3. (2R,3S)-3-Isopropylmalate => 4-Methyl-2-oxopentanoate. (2R,3S)-3-Isopropylmalate + NAD+ <=> (2S)-2-Isopropyl-3-oxosuccinate + NADH + H+ (R04426, EC 1.1.1.85). Catalysed by 3-isopropylmalate dehydrogenase: leuB (FF011L_12680). Then: 4-Methyl-2-oxopentanoate + CO2 <=> (2S)-2-Isopropyl-3-oxosuccinate (R01652). Non-enzymatic.

## Isoleucine biosynthesis, pyruvate => 2-oxobutanoate (module M00535, partly present)
1. Pyruvate => (R)-2-Methylmalate. Reaction R07399. No gene is listed for this step.
2. (R)-2-Methylmalate => 2-Methylmaleate. (R)-2-Methylmalate <=> 2-Methylmaleate + H2O (R03896, EC 4.2.1.35). Catalysed by 3-isopropylmalate/(R)-2-methylmalate dehydratase large subunit: leuC; 3-isopropylmalate/(R)-2-methylmalate dehydratase small subunit: leuD.
3. 2-Methylmaleate => D-erythro-3-Methylmalate. 2-Methylmaleate + H2O <=> D-erythro-3-Methylmalate (R03898, EC 4.2.1.35). Catalysed by 3-isopropylmalate/(R)-2-methylmalate dehydratase large subunit: leuC; 3-isopropylmalate/(R)-2-methylmalate dehydratase small subunit: leuD.
4. D-erythro-3-Methylmalate => 2-Oxobutanoate. 2-Oxobutanoate + CO2 + NADH + H+ <=> D-erythro-3-Methylmalate + NAD+ (R00994, EC 1.1.1.85). Catalysed by 3-isopropylmalate dehydrogenase: leuB.

## Further reactions
- L-Threonine => 2-Oxobutanoate. L-Threonine <=> 2-Oxobutanoate + Ammonia (R00996, EC 4.3.1.19). Catalysed by threonine dehydratase: tdcB (FF011L_07080), ilvA (FF011L_07890).
- L-Leucine <=> 4-Methyl-2-oxopentanoate. L-Leucine + 2-Oxoglutarate <=> 4-Methyl-2-oxopentanoate + L-Glutamate (R01090, EC 2.6.1.42). Catalysed by branched-chain amino acid aminotransferase: dat, ilvE.

## Modules complete in this genome
- Valine/isoleucine biosynthesis, pyruvate => valine / 2-oxobutanoate => isoleucine (M00019)
- Isoleucine biosynthesis, threonine => 2-oxobutanoate => isoleucine (M00570)
- Leucine biosynthesis, 2-oxoisovalerate => 2-oxoisocaproate (M00432)
